Organism: Pseudomonas panipatensis. Proteins placed by automatic annotation (unreviewed entries).

Member: apolipoprotein N-acyltransferase (EC 2.3.1.269). Genes: lnt (SAMN05216272_102567, A0A1G8EHP0)
  N-terminal S-1,2-diacyl-sn-glyceryl-L-cysteinyl-[lipoprotein] + a glycerophospholipid = N-acyl-S-1,2-diacyl-sn-glyceryl-L-cysteinyl-[lipoprotein] + a 2-acyl-sn-glycero-3-phospholipid + H(+) [RHEA:48228]

Pathway: lipoprotein biosynthesis (N-acyl transfer) (protein modification) in Pseudomonas panipatensis.
